Drug metabolism - other enzymes - Dermochelys coriacea (leatherback sea turtle)
KEGG pathway dcc00983
Organism: Dermochelys coriacea (leatherback sea turtle) (Eukaryotes > Animals > Reptiles > Testudines)
Derived from the reference map by orthology, which does not show that the pathway is active here.
Class: Metabolism > Xenobiotics biodegradation and metabolism

Reactions:
- Capecitabine (JAN/USP/INN) => 5'-Deoxy-5-fluorocytidine. Capecitabine + H2O <=> 5'-Deoxy-5-fluorocytidine + 1-Pentanol + CO2 (R08220, EC 3.1.1.1). Catalysed by carboxylesterase 1: 119840985; carboxylesterase 2: 119841351.
- 5'-Deoxy-5-fluorocytidine => Doxifluridine (JP19/INN). 5'-Deoxy-5-fluorocytidine + H2O <=> 5'-Deoxy-5-fluorouridine + Ammonia (R08221, EC 3.5.4.5). Catalysed by cytidine deaminase: CDA (119845043); cytidine deaminase: CDADC1 (119861288).
- Doxifluridine (JP19/INN) => Fluorouracil (JP19/USP/INN). 5'-Deoxy-5-fluorouridine + Orthophosphate <=> 5-FU + 5-Deoxyribose-1-phosphate (R08222, EC 2.4.2.4). Catalysed by thymidine phosphorylase: TYMP (119851457).
- Fluorouracil (JP19/USP/INN) => 5,6-Dihydro-5-fluorouracil. 5-FU + NADPH + H+ <=> 5,6-Dihydro-5-fluorouracil + NADP+ (R08226, EC 1.3.1.2). Catalysed by dihydropyrimidine dehydrogenase (NADP+): DPYD (119860746).
- 5,6-Dihydro-5-fluorouracil => alpha-Fluoro-beta-ureidopropionic acid. 5,6-Dihydro-5-fluorouracil + H2O <=> alpha-Fluoro-beta-ureidopropionic acid (R08227, EC 3.5.2.2). Catalysed by dihydropyrimidinase: DPYS (119851955).
- alpha-Fluoro-beta-ureidopropionic acid => alpha-Fluoro-beta-alanine. alpha-Fluoro-beta-ureidopropionic acid + H2O <=> alpha-Fluoro-beta-alanine + CO2 + Ammonia (R08228, EC 3.5.1.6). Catalysed by beta-ureidopropionase: UPB1 (119843532).
- Fluorouracil (JP19/USP/INN) <=> 5-Fluorouridine. 5-FU + alpha-D-Ribose 1-phosphate <=> 5-Fluorouridine + Orthophosphate (R08229, EC 2.4.2.3). Catalysed by uridine phosphorylase: UPP1 (119851698), UPP2 (119863502).
- 5-Fluorouridine => 5-Fluorouridine monophosphate. 5-Fluorouridine + ATP <=> 5-Fluorouridine monophosphate + ADP (R08232, EC 2.7.1.48). Catalysed by uridine kinase: UCKL1 (119841770), UCK1 (119844180), UCK2 (119859741).
- 5-Fluorouridine monophosphate => 5-Fluorouridine diphosphate. ATP + 5-Fluorouridine monophosphate <=> ADP + 5-Fluorouridine diphosphate (R11891, EC 2.7.4.14). Catalysed by UMP-CMP kinase: CMPK1 (119860486).
- 5-Fluorouridine diphosphate => 5-Fluorodeoxyuridine diphosphate. 5-Fluorodeoxyuridine diphosphate + Thioredoxin disulfide + H2O <=> 5-Fluorouridine diphosphate + Thioredoxin (R11893, EC 1.17.4.1). Catalysed by ribonucleoside-diphosphate reductase subunit M1: RRM1 (119844641); ribonucleoside-diphosphate reductase subunit M2: RRM2B (119851114), RRM2 (119853897).
- 5-Fluorodeoxyuridine diphosphate => 5-Fluorodeoxyuridine triphosphate. ATP + 5-Fluorodeoxyuridine diphosphate <=> ADP + 5-Fluorodeoxyuridine triphosphate (R11895, EC 2.7.4.6). Catalysed by nucleoside-diphosphate kinase: 119842713, 119842715, NME7 (119847396), NME6 (119860252), NME4 (119862510), NME3 (119862970).
- 5-Fluorodeoxyuridine triphosphate => 5-Fluorodeoxyuridine monophosphate. 5-Fluorodeoxyuridine triphosphate + H2O <=> 5-Fluorodeoxyuridine monophosphate + Diphosphate (R11896, EC 3.6.1.23). Catalysed by dUTP diphosphatase: DUT (119862348).
- 5-Fluorodeoxyuridine monophosphate => 5-Fluorodeoxyuridine diphosphate. ATP + 5-Fluorodeoxyuridine monophosphate <=> ADP + 5-Fluorodeoxyuridine diphosphate (R11892, EC 2.7.4.14). Catalysed by UMP-CMP kinase: CMPK1.
- 5-Fluorouridine diphosphate => 5-Fluorouridine triphosphate. ATP + 5-Fluorouridine diphosphate <=> ADP + 5-Fluorouridine triphosphate (R11894, EC 2.7.4.6). Catalysed by nucleoside-diphosphate kinase: 119842713, 119842715, NME7, NME6, NME4, NME3.
- Fluorouracil (JP19/USP/INN) <=> Floxuridine (USP/INN). 5-FU + 2-Deoxy-D-ribose 1-phosphate <=> 5-Fluorodeoxyuridine + Orthophosphate (R08230, EC 2.4.2.4). Catalysed by thymidine phosphorylase: TYMP.
- Floxuridine (USP/INN) => 5-Fluorodeoxyuridine monophosphate. 5-Fluorodeoxyuridine + ATP <=> 5-Fluorodeoxyuridine monophosphate + ADP (R08233, EC 2.7.1.21). Catalysed by thymidine kinase: TK2 (119841183), TK1 (119843405).
- Fluorouracil (JP19/USP/INN) => 5-Fluorouridine monophosphate. 5-FU + 5-Phospho-alpha-D-ribose 1-diphosphate <=> 5-Fluorouridine monophosphate + Diphosphate (R08231, EC 2.4.2.10). Catalysed by uridine monophosphate synthetase: UMPS (119863768).
- Mercaptopurine (INN) => 6-Thiourate. 6-Mercaptopurine + 2 H2O + 2 Oxygen <=> 6-Thiourate + 2 Hydrogen peroxide (R08235, EC 1.17.3.2). Catalysed by xanthine dehydrogenase/oxidase: XDH (119853095).
- Mercaptopurine (INN) => 6-Methylmercaptopurine. 6-Mercaptopurine + S-Adenosyl-L-methionine <=> 6-Methylmercaptopurine + S-Adenosyl-L-homocysteine (R08236, EC 2.1.1.67). Catalysed by thiopurine S-methyltransferase: TPMT (119851194).
- 6-Methylmercaptopurine => 6-Methylthiopurine 5'-monophosphate ribonucleotide. 6-Methylmercaptopurine + 5-Phospho-alpha-D-ribose 1-diphosphate <=> 6-Methylthiopurine 5'-monophosphate ribonucleotide + Diphosphate (R08238, EC 2.4.2.8). Catalysed by hypoxanthine phosphoribosyltransferase: HPRT1 (119861400).
- Mercaptopurine (INN) => 6-Thioinosine-5'-monophosphate. 6-Mercaptopurine + 5-Phospho-alpha-D-ribose 1-diphosphate <=> 6-Thioinosine-5'-monophosphate + Diphosphate (R08237, EC 2.4.2.8). Catalysed by hypoxanthine phosphoribosyltransferase: HPRT1.
- 6-Thioinosine-5'-monophosphate => 6-Methylthiopurine 5'-monophosphate ribonucleotide. 6-Thioinosine-5'-monophosphate + S-Adenosyl-L-methionine <=> 6-Methylthiopurine 5'-monophosphate ribonucleotide + S-Adenosyl-L-homocysteine (R08239, EC 2.1.1.67). Catalysed by thiopurine S-methyltransferase: TPMT.
- 6-Thioinosine-5'-monophosphate => 6-Thioxanthine 5'-monophosphate. 6-Thioinosine-5'-monophosphate + NAD+ + H2O <=> 6-Thioxanthine 5'-monophosphate + NADH + H+ (R08240, EC 1.1.1.205). Catalysed by IMP dehydrogenase: IMPDH1 (119859349), IMPDH2 (119859523).
- 6-Thioxanthine 5'-monophosphate => 6-Thioguanosine monophosphate. 6-Thioxanthine 5'-monophosphate + ATP + L-Glutamine + H2O <=> 6-Thioguanosine monophosphate + AMP + Diphosphate + L-Glutamate (R08244, EC 6.3.5.2). Catalysed by GMP synthase (glutamine-hydrolysing): GMPS (119861003).
- 6-Thioguanosine monophosphate => 6-Methylthioguanosine monophosphate. 6-Thioguanosine monophosphate + S-Adenosyl-L-methionine <=> 6-Methylthioguanosine monophosphate + S-Adenosyl-L-homocysteine (R08246, EC 2.1.1.67). Catalysed by thiopurine S-methyltransferase: TPMT.
- 6-Mercaptopurine ribonucleoside triphosphate => 6-Thioinosine-5'-monophosphate. 6-Mercaptopurine ribonucleoside triphosphate + H2O <=> 6-Thioinosine-5'-monophosphate + Diphosphate (R08243, EC 3.6.1.66). Catalysed by XTP/dITP diphosphohydrolase: ITPA (119856545).
- Tioguanine (INN) => 6-Thioguanosine monophosphate. Thioguanine + 5-Phospho-alpha-D-ribose 1-diphosphate <=> 6-Thioguanosine monophosphate + Diphosphate (R08245, EC 2.4.2.8). Catalysed by hypoxanthine phosphoribosyltransferase: HPRT1.
- Isoniazid (JP19/USP/INN) => N-Acetylisoniazid. Acetyl-CoA + Isoniazid <=> CoA + N-Acetylisoniazid (R08248, EC 2.3.1.5). Catalysed by arylamine N-acetyltransferase: 119841141.
- N-Acetylisoniazid => Isonicotinic acid + Acetylhydrazine. N-Acetylisoniazid + H2O <=> Acetylhydrazine + Isonicotinic acid (R08249, EC 3.1.1.1). Catalysed by carboxylesterase 1: 119840985.
- Acetylhydrazine => N,N'-Diacetylhydrazine. Acetyl-CoA + Acetylhydrazine <=> CoA + N,N'-Diacetylhydrazine (R08250, EC 2.3.1.5). Catalysed by arylamine N-acetyltransferase: 119841141.
- Hydrazine => Acetylhydrazine. Acetyl-CoA + Hydrazine <=> CoA + Acetylhydrazine (R11902, EC 2.3.1.5). Catalysed by arylamine N-acetyltransferase: 119841141.
- Hepatotoxins => R-S-Glutathione. Hepatotoxins + Glutathione <=> R-S-Glutathione (R11905, EC 2.5.1.18). Catalysed by glutathione S-transferase: 119843737, 119843749, 119843767, 119846363, 119846373, 119853012, 119853014, 119853503, 119854074, MGST2 (119854361), GSTO1 (119859205), MGST3 (119860001), MGST1 (119860185); glutathione S-transferase P: GSTP1 (119857356).
- Isoniazid (JP19/USP/INN) => Hydrazine + Isonicotinic acid. Isoniazid + H2O <=> Isonicotinic acid + Hydrazine (R08251, EC 3.1.1.1). Catalysed by carboxylesterase 1: 119840985.
- Irinotecan (INN) => SN-38. Irinotecan + H2O <=> SN-38 + 1,4'-Bipiperidine-1'-carboxylic acid (R08255, EC 3.1.1.1). Catalysed by carboxylesterase 1: 119840985; carboxylesterase 2: 119841351.
- SN-38 => SN38 glucuronide. SN-38 + UDP-glucuronate <=> SN38 glucuronide + UDP (R08259, EC 2.4.1.17). Catalysed by glucuronosyltransferase: 119855035, 119863748, 122460110.
- SN38 glucuronide => SN-38. SN38 glucuronide + H2O <=> SN-38 + D-Glucuronate (R08260, EC 3.2.1.31). Catalysed by beta-glucuronidase: GUSB (119844449).
- NPC => SN-38. NPC + H2O <=> SN-38 + 4-Amino-1-piperidinecarboxylic acid (R08258, EC 3.1.1.1). Catalysed by carboxylesterase 1: 119840985; carboxylesterase 2: 119841351.
- Isoniazid (JP19/USP/INN) => Isonicotinoyl radical. Isoniazid + Hydrogen peroxide <=> Isonicotinoyl radical + Diimine + 2 H2O (R11906, EC 1.11.2.2). Catalysed by myeloperoxidase: 119844603, 119844854.
